Organism: Algoriphagus aquaeductus. Proteins placed by automatic annotation (unreviewed entries).

Sub-pathway: dimethylallyl diphosphate from (2E)-4-hydroxy-3-methylbutenyl diphosphate
Step 1 of 1: 4-hydroxy-3-methylbut-2-enyl diphosphate reductase (EC 1.17.7.4). Genes: ispH (CLV31_102320, A0A326RWI0)
  isopentenyl diphosphate + 2 oxidized [2Fe-2S]-[ferredoxin] + H2O = (2E)-4-hydroxy-3-methylbut-2-enyl diphosphate + 2 reduced [2Fe-2S]-[ferredoxin] + 2 H(+) [RHEA:24488]
  dimethylallyl diphosphate + 2 oxidized [2Fe-2S]-[ferredoxin] + H2O = (2E)-4-hydroxy-3-methylbut-2-enyl diphosphate + 2 reduced [2Fe-2S]-[ferredoxin] + 2 H(+) [RHEA:24825]
Step 1 of 1: 4-hydroxy-3-methylbut-2-enyl diphosphate reductase (EC 1.17.7.4). Genes: ispH (CLV31_108140, A0A326RNH7)
  dimethylallyl diphosphate + 2 oxidized [2Fe-2S]-[ferredoxin] + H2O = (2E)-4-hydroxy-3-methylbut-2-enyl diphosphate + 2 reduced [2Fe-2S]-[ferredoxin] + 2 H(+) [RHEA:24825]
  isopentenyl diphosphate + 2 oxidized [2Fe-2S]-[ferredoxin] + H2O = (2E)-4-hydroxy-3-methylbut-2-enyl diphosphate + 2 reduced [2Fe-2S]-[ferredoxin] + 2 H(+) [RHEA:24488]

Pathway: dimethylallyl diphosphate biosynthesis (isoprenoid biosynthesis) in Algoriphagus aquaeductus.
